Organism: Drosophila pseudoobscura pseudoobscura. Proteins placed by automatic annotation (unreviewed entries).

Sub-pathway: pyridoxal 5'-phosphate from pyridoxal
Step 1 of 1: pyridoxal kinase (EC 2.7.1.35). Genes: Pdxk (Q29F87)
  pyridoxal + ATP = pyridoxal 5'-phosphate + ADP + H(+) [RHEA:10224]
  pyridoxamine + ATP = pyridoxamine 5'-phosphate + ADP + H(+) [RHEA:25104]
  pyridoxine + ATP = pyridoxine 5'-phosphate + ADP + H(+) [RHEA:25108]

Not placed at a step:
Other members. Genes: LOC4815086 (Q29HS1), LOC4802984 (A0A6I8URJ5), sgll (A0A6I8V3D8)

Pathway: pyridoxal 5'-phosphate salvage (cofactor metabolism) in Drosophila pseudoobscura pseudoobscura.
